L-proline degradation into L-glutamate in Streptomyces caatingaensis

Class: Amino-acid degradation. Proteins placed by automatic annotation (unreviewed entries).

Sub-pathway: L-glutamate from L-proline
Step 1 of 2: proline dehydrogenase (EC 1.5.5.2). Genes: AC230_18220 (A0A0K9XCE4)
  L-proline + a quinone = (S)-1-pyrroline-5-carboxylate + a quinol + H(+) [RHEA:23784]
Step 2 of 2: L-glutamate gamma-semialdehyde dehydrogenase (EC 1.2.1.88). Genes: AC230_18225 (A0A0K9XCD7)
  L-glutamate 5-semialdehyde + NAD(+) + H2O = L-glutamate + NADH + 2 H(+) [RHEA:30235]
